Organism: Cordyceps fumosorosea ARSEF 2679. Proteins placed by automatic annotation (unreviewed entries).

Member: diacylglycerol O-acyltransferase (EC 2.3.1.20). Genes: ISF_04772 (A0A167WPU8)
  an acyl-CoA + a 1,2-diacyl-sn-glycerol = a triacyl-sn-glycerol + CoA [RHEA:10868]

Pathway: triacylglycerol biosynthesis (glycerolipid metabolism) in Cordyceps fumosorosea ARSEF 2679.
